# External stimuli response > light > red/far red light > phytochrome-mediated agravitropism

Organism: Setaria viridis
Source: MapMan bin assignment (PLAZA 5.0)

External stimuli response > light > red/far red light > phytochrome-mediated agravitropism > regulator (GIL1) (1):
- LOC117837787 (protein GRAVITROPIC IN THE LIGHT 1)

Identifier: 26.1.1.8
Parent bin: External stimuli response > light > red/far red light
Child terms with annotated genes: External stimuli response > light > red/far red light > phytochrome-mediated agravitropism > regulator (GIL1) (1)
